MapMan bin: Protein biosynthesis > organelle machinery > mitochondrial ribosome > large ribosomal subunit proteome > component mtRPL5
Species: Marchantia polymorpha
Database: MapMan bin assignment (PLAZA 5.0)
Identifier: 17.7.1.1.6
Parent bin: Protein biosynthesis > organelle machinery > mitochondrial ribosome > large ribosomal subunit proteome

Genes assigned to this bin (1):
- Mapoly0023s0175
